Glycerophospholipid metabolism in Escherichia coli ERR2221214 (part 1 of 2)
Subsystem of AGORA2 Escherichia coli ERR2221214, a genome-scale metabolic model of Escherichia coli ERR2221214, version 2.01. It holds 189 reactions and 27 genes.

- 14-methyl-hexa-decanoyl-ACP + CoA <-> acyl carrier protein + fa12coa,Anteiso-C17:0 CoA Anteisoheptadecanoyl-CoA in the cytosol. 14-methyl-hexa-decanoyl-ACP[acyl-carrier-protein] transferase (EC 2.3.1.180), encoded by ERR2221214.contigs.RAST.CDS.920.
- 2-methylbutanoyl-CoA(4-) + acyl carrier protein <-> 2-methylbutanoyl-ACP,2-methylbutyryl-ACP + CoA in the cytosol. 2-methylbutanoyl-CoA[acyl-carrier-protein] transferase (EC 2.3.1.180), encoded by ERR2221214.contigs.RAST.CDS.920.
- 12-methyl-tetra-decanoyl-ACP + CoA <-> acyl carrier protein + fa4coa,Anteiso-C15:0 CoA Anteisopentadecanoyl-CoA in the cytosol. 12-methyl-tetra-decanoyl-ACP[acyl-carrier-protein] transferase (EC 2.3.1.180), encoded by ERR2221214.contigs.RAST.CDS.920.
- acyl carrier protein + isobutyryl-CoA(4-) <-> 2-methylpropionyl-ACP,isobutyryl-ACP + CoA in the cytosol. 2-methylpropionyl-CoA[acyl-carrier-protein] transferase (EC 2.3.1.180), encoded by ERR2221214.contigs.RAST.CDS.920.
- 14-methyl-pentadecanoyl-ACP + CoA <-> acyl carrier protein + fa6coa,Iso-C16:0 CoA Isohexadecanoyl-CoA in the cytosol. 14-methyl-pentadecanoyl-ACP[acyl-carrier-protein] transferase (EC 2.3.1.180), encoded by ERR2221214.contigs.RAST.CDS.920.
- 15-methyl-hexa-decanoyl-ACP + CoA <-> acyl carrier protein + fa11coa, Iso-C17:0 CoA Isoheptadecanoyl-CoA in the cytosol. 15-methyl-hexa-decanoyl-ACP[acyl-carrier-protein] transferase (EC 2.3.1.180), encoded by ERR2221214.contigs.RAST.CDS.920.
- 13-methyl-tetra-decanoyl-ACP + CoA <-> acyl carrier protein + fa3coa,Iso-C15:0 CoA Isopentadecanoyl-CoA in the cytosol. 13-methyl-tetra-decanoyl-ACP[acyl-carrier-protein] transferase (EC 2.3.1.180), encoded by ERR2221214.contigs.RAST.CDS.920.
- 12-methyl-tridecanoyl-ACP + CoA <-> acyl carrier protein + fa1coa,Iso-C14:0 CoA Isotetradecanoyl-CoA in the cytosol. 12-methyl-tridecanoyl-ACP[acyl-carrier-protein] transferase (EC 2.3.1.180), encoded by ERR2221214.contigs.RAST.CDS.920.
- acyl carrier protein + Isovaleryl-CoA <-> 3-methylbutanoyl-ACP,isovaleryl-ACP + CoA in the cytosol. 3-methylbutanoyl-CoA[acyl-carrier-protein] transferase (EC 2.3.1.180), encoded by ERR2221214.contigs.RAST.CDS.920.
- CoA + Palmitoyl-ACP (n-C16:0ACP) <-> acyl carrier protein + Palmitoyl-CoA (n-C16:0CoA) in the cytosol. hexadecanoyl-ACP[acyl-carrier-protein] transferase (EC 2.3.1.180), encoded by ERR2221214.contigs.RAST.CDS.920.
- CoA + Octadecanoyl-ACP (n-C18:0ACP) <-> acyl carrier protein + Stearoyl-CoA (n-C18:0CoA) in the cytosol. stearyl-ACP[acyl-carrier-protein] transferase (EC 2.3.1.180), encoded by ERR2221214.contigs.RAST.CDS.920.
- CoA + Myristoyl-ACP (n-C14:0ACP) <-> acyl carrier protein + Tetradecanoyl-CoA (n-C14:0CoA) in the cytosol. tetradecanoyl-ACP[acyl-carrier-protein] transferase (EC 2.3.1.180), encoded by ERR2221214.contigs.RAST.CDS.920.
- 1-tetradecanoyl-sn-glycerol 3-phosphate + Tetradecanoyl-CoA (n-C14:0CoA) -> CoA + 1,2-ditetradecanoyl-sn-glycerol 3-phosphate in the cytosol. myristoyl-1-acylglycerol-3-phosphate O-acyltransferase (EC 2.3.1.51), encoded by ERR2221214.contigs.RAST.CDS.3135.
- CTP + H+ + 1,2-ditetradecanoyl-sn-glycerol 3-phosphate -> CDP-1,2-ditetradecanoylglycerol + Diphosphate in the cytosol. CDP-diacylglycerol synthetase (n-C14:0) (EC 2.7.7.41), encoded by ERR2221214.contigs.RAST.CDS.1182 or ERR2221214.contigs.RAST.CDS.1181.
- CDP-1,2-ditetradecanoylglycerol + H2O -> CMP + 2 H+ + 1,2-ditetradecanoyl-sn-glycerol 3-phosphate in the cytosol. CDP-Diacylglycerol pyrophostatase (n-C14:0) (EC 3.6.1.26), encoded by ERR2221214.contigs.RAST.CDS.1572.
- CDP-1,2-ditetradecanoylglycerol + Glycerol 3-phosphate -> CMP + H+ + Phosphatidylglycerophosphate (ditetradecanoyl, n-C14:0) in the cytosol. Phosphatidylglycerol synthase (n-C14:0) (EC 2.7.8.5), encoded by ERR2221214.contigs.RAST.CDS.3967.
- H2O + Phosphatidylglycerophosphate (ditetradecanoyl, n-C14:0) -> Phosphatidylglycerol (ditetradecanoyl, n-C14:0) + phosphate in the cytosol. phosphatidylglycerol phosphate phosphatase (n-C14:0) (EC 3.1.3.27), encoded by ERR2221214.contigs.RAST.CDS.2446 or ERR2221214.contigs.RAST.CDS.752.
- 2 Phosphatidylglycerol (ditetradecanoyl, n-C14:0) <-> cardiolipin (tetratetradecanoyl, n-C14:0) + Glycerol in the cytosol. myristoyl-cardiolipin synthase (EC 2.7.8.-), encoded by ERR2221214.contigs.RAST.CDS.1955 or ERR2221214.contigs.RAST.CDS.723.
- 2 Phosphatidylglycerol (dihexadecanoyl, n-C16:0) <-> cardiolipin (tetrahexadecanoyl, n-C16:0) + Glycerol in the cytosol. palmitoyl-cardiolipin synthase (EC 2.7.8.-), encoded by ERR2221214.contigs.RAST.CDS.723 or ERR2221214.contigs.RAST.CDS.1955.
- 2 Phosphatidylglycerol (dioctadecanoyl, n-C18:0) <-> cardiolipin (tetraoctadecanoyl, n-C18:0) + Glycerol in the cytosol. stearoyl-cardiolipin synthase (EC 2.7.8.-), encoded by ERR2221214.contigs.RAST.CDS.1955 or ERR2221214.contigs.RAST.CDS.723.
- 2 Phosphatidylglycerol (12-methyl-tetradecanoyl, anteiso-C15) <-> cardiolipin (12-methyl-tetradecanoyl, anteiso-C15) + Glycerol in the cytosol. anteisopentadecanoyl-cardiolipin synthase (EC 2.7.8.-), encoded by ERR2221214.contigs.RAST.CDS.1955 or ERR2221214.contigs.RAST.CDS.723.
- 2 Phosphatidylglycerol (14-methyl-hexadecanoyl, anteiso-C17) <-> cardiolipin (14-methyl-hexadecanoyl, anteiso-C17) + Glycerol in the cytosol. anteisoheptadecanoyl-cardiolipin synthase (EC 2.7.8.-), encoded by ERR2221214.contigs.RAST.CDS.1955 or ERR2221214.contigs.RAST.CDS.723.
- 2 Phosphatidylglycerol (12-methyltridecanoyl, iso-C14) <-> cardiolipin (12-methyl-tridecanoyl, iso-C14) + Glycerol in the cytosol. isotetradecanoyl-cardiolipin synthase (EC 2.7.8.-), encoded by ERR2221214.contigs.RAST.CDS.723 or ERR2221214.contigs.RAST.CDS.1955.
- 2 Phosphatidylglycerol (13-methyltetradecanoyl, iso-C15) <-> cardiolipin (13-methyl-tetradecanoyl, iso-C15) + Glycerol in the cytosol. isopentadecanoyl-cardiolipin synthase (EC 2.7.8.-), encoded by ERR2221214.contigs.RAST.CDS.1955 or ERR2221214.contigs.RAST.CDS.723.
- 2 Phosphatidylglycerol (14-methylpentadecanoyl, iso-C16) <-> cardiolipin (14-methyl-pentadecanoyl, iso-C16) + Glycerol in the cytosol. isohexadecanoyl-cardiolipin synthase (EC 2.7.8.-), encoded by ERR2221214.contigs.RAST.CDS.1955 or ERR2221214.contigs.RAST.CDS.723.
- 2 Phosphatidylglycerol (15-methyl-hexadecanoyl, iso-C17) <-> cardiolipin (15-methyl-hexadecanoyl, iso-C17) + Glycerol in the cytosol. isoheptadecanoyl-cardiolipin synthase (EC 2.7.8.-), encoded by ERR2221214.contigs.RAST.CDS.723 or ERR2221214.contigs.RAST.CDS.1955.
- Glycerol + NAD+ -> glycerone + H+ + NADH in the cytosol. Glycerol dehydrogenase (EC 1.1.1.6), encoded by ERR2221214.contigs.RAST.CDS.2294 or ERR2221214.contigs.RAST.CDS.1540.
- ATP + Glycerol -> ADP + Glycerol 3-phosphate + H+ in the cytosol. Glycerol Kinase (EC 2.7.1.30), encoded by ERR2221214.contigs.RAST.CDS.1564.
- Dodecanoyl-ACP (n-C12:0ACP) + Glycerol 3-phosphate -> 1-acyl-sn-glycerol 3-phosphate(2-) + acyl carrier protein in the cytosol. glycerol-3-phosphate acyltransferase (C12:0) (EC 2.3.1.15), encoded by ERR2221214.contigs.RAST.CDS.166 or (ERR2221214.contigs.RAST.CDS.3084 and ERR2221214.contigs.RAST.CDS.918).
- 1-acyl-sn-glycerol 3-phosphate(2-) + Dodecanoyl-ACP (n-C12:0ACP) -> acyl carrier protein + 1,2-didodecanoyl-sn-glycerol 3-phosphate in the cytosol. 1-tetradecanoyl-sn-glycerol 3-phosphate O-acyltransferase (n-C12:0) (EC 2.3.1.51), encoded by ERR2221214.contigs.RAST.CDS.3135.
- CTP + H+ + 1,2-didodecanoyl-sn-glycerol 3-phosphate -> CDP-1,2-didodecanoylglycerol + Diphosphate in the cytosol. CDP-diacylglycerol synthetase (n-C12:0) (EC 2.7.7.41), encoded by ERR2221214.contigs.RAST.CDS.1181 or ERR2221214.contigs.RAST.CDS.1182.
- CDP-1,2-didodecanoylglycerol + H2O -> CMP + 2 H+ + 1,2-didodecanoyl-sn-glycerol 3-phosphate in the cytosol. CDP-Diacylglycerol pyrophostatase (n-C12:0) (EC 3.6.1.26), encoded by ERR2221214.contigs.RAST.CDS.1572.
- CDP-1,2-didodecanoylglycerol + Glycerol 3-phosphate -> CMP + H+ + Phosphatidylglycerophosphate (didodecanoyl, n-C12:0) in the cytosol. Phosphatidylglycerol synthase (n-C12:0) (EC 2.7.8.5), encoded by ERR2221214.contigs.RAST.CDS.3967.
- H2O + Phosphatidylglycerophosphate (didodecanoyl, n-C12:0) -> Phosphatidylglycerol (didodecanoyl, n-C12:0) + phosphate in the cytosol. phosphatidylglycerol phosphate phosphatase (n-C14:0) (EC 3.1.3.27), encoded by ERR2221214.contigs.RAST.CDS.2446 or ERR2221214.contigs.RAST.CDS.752.
- CDP-1,2-didodecanoylglycerol + L-serine -> CMP + H+ + phosphatidylserine (didodecanoyl, n-C12:0) in the cytosol. Phosphatidylserine syntase (n-C12:0) (EC 2.7.8.8), encoded by ERR2221214.contigs.RAST.CDS.989.
- H+ + phosphatidylserine (didodecanoyl, n-C12:0) -> CO2 + phosphatidylethanolamine (didodecanoyl, n-C12:0) in the cytosol. Phosphatidylserine decarboxylase (n-C12:0) (EC 4.1.1.65), encoded by ERR2221214.contigs.RAST.CDS.1382.
- 1-acyl-sn-glycerol 3-phosphate(2-) + H2O -> laurate + Glycerol 3-phosphate + H+ in the cytosol. Lysophospholipase L1 (2-acylglycerophosphotidate, n-C12:0) (EC 3.1.1.5), encoded by ERR2221214.contigs.RAST.CDS.508.
- Glycerol 3-phosphate + Myristoyl-ACP (n-C14:0ACP) -> 1-tetradecanoyl-sn-glycerol 3-phosphate + acyl carrier protein in the cytosol. glycerol-3-phosphate acyltransferase (C14:0) (EC 2.3.1.15), encoded by ERR2221214.contigs.RAST.CDS.166 or (ERR2221214.contigs.RAST.CDS.918 and ERR2221214.contigs.RAST.CDS.3084).
- 1-tetradecanoyl-sn-glycerol 3-phosphate + Myristoyl-ACP (n-C14:0ACP) -> acyl carrier protein + 1,2-ditetradecanoyl-sn-glycerol 3-phosphate in the cytosol. 1-tetradecanoyl-sn-glycerol 3-phosphate O-acyltransferase (n-C14:0) (EC 2.3.1.51), encoded by ERR2221214.contigs.RAST.CDS.3135.
- 1-tetradecanoyl-sn-glycerol 3-phosphate + H2O -> Glycerol 3-phosphate + H+ + tetradecanoate (n-C14:0) in the cytosol. Lysophospholipase L1 (2-acylglycerophosphotidate, n-C14:0) (EC 3.1.1.5), encoded by ERR2221214.contigs.RAST.CDS.508.
- Glycerol 3-phosphate + cis-tetradec-7-enoyl-[acyl-carrier protein] (n-C14:1) -> 1-tetradec-7-enoyl-sn-glycerol 3-phosphate + acyl carrier protein in the cytosol. glycerol-3-phosphate acyltransferase (C14:1) (EC 2.3.1.15), encoded by ERR2221214.contigs.RAST.CDS.166 or (ERR2221214.contigs.RAST.CDS.3084 and ERR2221214.contigs.RAST.CDS.918).
- 1-tetradec-7-enoyl-sn-glycerol 3-phosphate + cis-tetradec-7-enoyl-[acyl-carrier protein] (n-C14:1) -> acyl carrier protein + 1,2-ditetradec-7-enoyl-sn-glycerol 3-phosphate in the cytosol. 1-tetradec-7-enoyl-sn-glycerol 3-phosphate O-acyltransferase (n-C14:1) (EC 2.3.1.51), encoded by ERR2221214.contigs.RAST.CDS.3135.
- CTP + H+ + 1,2-ditetradec-7-enoyl-sn-glycerol 3-phosphate -> CDP-1,2-ditetradec-7-enoylglycerol + Diphosphate in the cytosol. CDP-diacylglycerol synthetase (n-C14:1) (EC 2.7.7.41), encoded by ERR2221214.contigs.RAST.CDS.1181 or ERR2221214.contigs.RAST.CDS.1182.
- CDP-1,2-ditetradec-7-enoylglycerol + H2O -> CMP + 2 H+ + 1,2-ditetradec-7-enoyl-sn-glycerol 3-phosphate in the cytosol. CDP-Diacylglycerol pyrophostatase (n-C14:1) (EC 3.6.1.26), encoded by ERR2221214.contigs.RAST.CDS.1572.
- CDP-1,2-ditetradec-7-enoylglycerol + Glycerol 3-phosphate -> CMP + H+ + Phosphatidylglycerophosphate (ditetradec-7-enoyl, n-C14:1) in the cytosol. Phosphatidylglycerol synthase (n-C14:1) (EC 2.7.8.5), encoded by ERR2221214.contigs.RAST.CDS.3967.
- H2O + Phosphatidylglycerophosphate (ditetradec-7-enoyl, n-C14:1) -> Phosphatidylglycerol (ditetradec-7-enoyl, n-C14:1) + phosphate in the cytosol. phosphatidylglycerol phosphate phosphatase (n-C14:1) (EC 3.1.3.27), encoded by ERR2221214.contigs.RAST.CDS.2446 or ERR2221214.contigs.RAST.CDS.752.
- CDP-1,2-ditetradec-7-enoylglycerol + L-serine -> CMP + H+ + phosphatidylserine (ditetradec-7-enoyl, n-C14:1) in the cytosol. Phosphatidylserine syntase (n-C14:1) (EC 2.7.8.8), encoded by ERR2221214.contigs.RAST.CDS.989.
- H+ + phosphatidylserine (ditetradec-7-enoyl, n-C14:1) -> CO2 + phosphatidylethanolamine (ditetradec-7-enoyl, n-C14:1) in the cytosol. Phosphatidylserine decarboxylase (n-C14:1) (EC 4.1.1.65), encoded by ERR2221214.contigs.RAST.CDS.1382.
- 1-tetradec-7-enoyl-sn-glycerol 3-phosphate + H2O -> Glycerol 3-phosphate + H+ + tetradecenoate (n-C14:1) in the cytosol. Lysophospholipase L1 (2-acylglycerophosphotidate, n-C14:1) (EC 3.1.1.5), encoded by ERR2221214.contigs.RAST.CDS.508.
- Glycerol 3-phosphate + Palmitoyl-ACP (n-C16:0ACP) -> 1-hexadecanoyl-sn-glycerol 3-phosphate + acyl carrier protein in the cytosol. glycerol-3-phosphate acyltransferase (C16:0) (EC 2.3.1.15), encoded by ERR2221214.contigs.RAST.CDS.166 or (ERR2221214.contigs.RAST.CDS.3084 and ERR2221214.contigs.RAST.CDS.918).
- 1-hexadecanoyl-sn-glycerol 3-phosphate + Palmitoyl-CoA (n-C16:0CoA) -> CoA + 1,2-dihexadecanoyl-sn-glycerol 3-phosphate in the cytosol. palmitoyl-1-acylglycerol-3-phosphate O-acyltransferase (EC 2.3.1.51), encoded by ERR2221214.contigs.RAST.CDS.3135.
- CTP + H+ + 1,2-dihexadecanoyl-sn-glycerol 3-phosphate -> CDP-1,2-dihexadecanoylglycerol + Diphosphate in the cytosol. CDP-diacylglycerol synthetase (n-C16:0) (EC 2.7.7.41), encoded by ERR2221214.contigs.RAST.CDS.1182 or ERR2221214.contigs.RAST.CDS.1181.
- CDP-1,2-dihexadecanoylglycerol + H2O -> CMP + 2 H+ + 1,2-dihexadecanoyl-sn-glycerol 3-phosphate in the cytosol. CDP-Diacylglycerol pyrophostatase (n-C16:0) (EC 3.6.1.26), encoded by ERR2221214.contigs.RAST.CDS.1572.
- CDP-1,2-dihexadecanoylglycerol + Glycerol 3-phosphate -> CMP + H+ + Phosphatidylglycerophosphate (dihexadecanoyl, n-C16:0) in the cytosol. Phosphatidylglycerol synthase (n-C16:0) (EC 2.7.8.5), encoded by ERR2221214.contigs.RAST.CDS.3967.
- H2O + Phosphatidylglycerophosphate (dihexadecanoyl, n-C16:0) -> Phosphatidylglycerol (dihexadecanoyl, n-C16:0) + phosphate in the cytosol. phosphatidylglycerol phosphate phosphatase (n-C16:0) (EC 3.1.3.27), encoded by ERR2221214.contigs.RAST.CDS.2446 or ERR2221214.contigs.RAST.CDS.752.
- CDP-1,2-dihexadecanoylglycerol + L-serine -> CMP + H+ + phosphatidylserine (dihexadecanoyl, n-C16:0) in the cytosol. Phosphatidylserine syntase (n-C16:0) (EC 2.7.8.8), encoded by ERR2221214.contigs.RAST.CDS.989.
- H+ + phosphatidylserine (dihexadecanoyl, n-C16:0) -> CO2 + phosphatidylethanolamine (dihexadecanoyl, n-C16:0) in the cytosol. Phosphatidylserine decarboxylase (n-C16:0) (EC 4.1.1.65), encoded by ERR2221214.contigs.RAST.CDS.1382.
- 1-hexadecanoyl-sn-glycerol 3-phosphate + Palmitoyl-ACP (n-C16:0ACP) -> acyl carrier protein + 1,2-dihexadecanoyl-sn-glycerol 3-phosphate in the cytosol. 1-hexadecanoyl-sn-glycerol 3-phosphate O-acyltransferase (n-C16:0) (EC 2.3.1.51), encoded by ERR2221214.contigs.RAST.CDS.3135.
- 1-hexadecanoyl-sn-glycerol 3-phosphate + H2O -> Glycerol 3-phosphate + H+ + Hexadecanoate (n-C16:0) in the cytosol. Lysophospholipase L1 (2-acylglycerophosphotidate, n-C16:0) (EC 3.1.1.5), encoded by ERR2221214.contigs.RAST.CDS.508.
- Glycerol 3-phosphate + cis-hexadec-9-enoyl-[acyl-carrier protein] (n-C16:1) -> 1-hexadec-9-enoyl-sn-glycerol 3-phosphate + acyl carrier protein in the cytosol. glycerol-3-phosphate acyltransferase (C16:1) (EC 2.3.1.15), encoded by ERR2221214.contigs.RAST.CDS.166 or (ERR2221214.contigs.RAST.CDS.3084 and ERR2221214.contigs.RAST.CDS.918).
- 1-hexadec-9-enoyl-sn-glycerol 3-phosphate + cis-hexadec-9-enoyl-[acyl-carrier protein] (n-C16:1) -> acyl carrier protein + 1,2-dihexadec-9-enoyl-sn-glycerol 3-phosphate in the cytosol. 1-hexadec-7-enoyl-sn-glycerol 3-phosphate O-acyltransferase (n-C16:1) (EC 2.3.1.51), encoded by ERR2221214.contigs.RAST.CDS.3135.
- CTP + H+ + 1,2-dihexadec-9-enoyl-sn-glycerol 3-phosphate -> CDP-1,2-dihexadec-9-enoylglycerol + Diphosphate in the cytosol. CDP-diacylglycerol synthetase (n-C16:1) (EC 2.7.7.41), encoded by ERR2221214.contigs.RAST.CDS.1182 or ERR2221214.contigs.RAST.CDS.1181.
- CDP-1,2-dihexadec-9-enoylglycerol + H2O -> CMP + 2 H+ + 1,2-dihexadec-9-enoyl-sn-glycerol 3-phosphate in the cytosol. CDP-Diacylglycerol pyrophostatase (n-C16:1) (EC 3.6.1.26), encoded by ERR2221214.contigs.RAST.CDS.1572.
- CDP-1,2-dihexadec-9-enoylglycerol + Glycerol 3-phosphate -> CMP + H+ + Phosphatidylglycerophosphate (dihexadec-9-enoyl, n-C16:1) in the cytosol. Phosphatidylglycerol synthase (n-C16:1) (EC 2.7.8.5), encoded by ERR2221214.contigs.RAST.CDS.3967.
- H2O + Phosphatidylglycerophosphate (dihexadec-9-enoyl, n-C16:1) -> Phosphatidylglycerol (dihexadec-9-enoyl, n-C16:1) + phosphate in the cytosol. phosphatidylglycerol phosphate phosphatase (n-C16:1) (EC 3.1.3.27), encoded by ERR2221214.contigs.RAST.CDS.2446 or ERR2221214.contigs.RAST.CDS.752.
- CDP-1,2-dihexadec-9-enoylglycerol + L-serine -> CMP + H+ + phosphatidylserine (dihexadec-9-enoyl, n-C16:1) in the cytosol. Phosphatidylserine syntase (n-C16:1) (EC 2.7.8.8), encoded by ERR2221214.contigs.RAST.CDS.989.
- H+ + phosphatidylserine (dihexadec-9-enoyl, n-C16:1) -> CO2 + phosphatidylethanolamine (dihexadec-9enoyl, n-C16:1) in the cytosol. Phosphatidylserine decarboxylase (n-C16:1) (EC 4.1.1.65), encoded by ERR2221214.contigs.RAST.CDS.1382.
- 1-hexadec-9-enoyl-sn-glycerol 3-phosphate + H2O -> Glycerol 3-phosphate + H+ + Hexadecenoate (n-C16:1) in the cytosol. Lysophospholipase L1 (2-acylglycerophosphotidate, n-C16:1) (EC 3.1.1.5), encoded by ERR2221214.contigs.RAST.CDS.508.
- Glycerol 3-phosphate + Octadecanoyl-ACP (n-C18:0ACP) -> 1-octadecanoyl-sn-glycerol 3-phosphate + acyl carrier protein in the cytosol. glycerol-3-phosphate acyltransferase (C18:0) (EC 2.3.1.15), encoded by ERR2221214.contigs.RAST.CDS.166 or (ERR2221214.contigs.RAST.CDS.3084 and ERR2221214.contigs.RAST.CDS.918).
- 1-octadecanoyl-sn-glycerol 3-phosphate + Stearoyl-CoA (n-C18:0CoA) -> CoA + 1,2-dioctadecanoyl-sn-glycerol 3-phosphate in the cytosol. stearoyl-1-acylglycerol-3-phosphate O-acyltransferase (EC 2.3.1.51), encoded by ERR2221214.contigs.RAST.CDS.3135.
- CTP + H+ + 1,2-dioctadecanoyl-sn-glycerol 3-phosphate -> CDP-1,2-dioctadecanoylglycerol + Diphosphate in the cytosol. CDP-diacylglycerol synthetase (n-C18:0) (EC 2.7.7.41), encoded by ERR2221214.contigs.RAST.CDS.1181 or ERR2221214.contigs.RAST.CDS.1182.
- CDP-1,2-dioctadecanoylglycerol + H2O -> CMP + 2 H+ + 1,2-dioctadecanoyl-sn-glycerol 3-phosphate in the cytosol. CDP-Diacylglycerol pyrophostatase (n-C18:0) (EC 3.6.1.26), encoded by ERR2221214.contigs.RAST.CDS.1572.
- CDP-1,2-dioctadecanoylglycerol + Glycerol 3-phosphate -> CMP + H+ + Phosphatidylglycerophosphate (dioctadecanoyl, n-C18:0) in the cytosol. Phosphatidylglycerol synthase (n-C18:0) (EC 2.7.8.5), encoded by ERR2221214.contigs.RAST.CDS.3967.
- H2O + Phosphatidylglycerophosphate (dioctadecanoyl, n-C18:0) -> Phosphatidylglycerol (dioctadecanoyl, n-C18:0) + phosphate in the cytosol. phosphatidylglycerol phosphate phosphatase (n-C18:0) (EC 3.1.3.27), encoded by ERR2221214.contigs.RAST.CDS.2446 or ERR2221214.contigs.RAST.CDS.752.
- CDP-1,2-dioctadecanoylglycerol + L-serine -> CMP + H+ + phosphatidylserine (dioctadecanoyl, n-C18:0) in the cytosol. Phosphatidylserine syntase (n-C18:0) (EC 2.7.8.8), encoded by ERR2221214.contigs.RAST.CDS.989.
- H+ + phosphatidylserine (dioctadecanoyl, n-C18:0) -> CO2 + phosphatidylethanolamine (dioctadecanoyl, n-C18:0) in the cytosol. Phosphatidylserine decarboxylase (n-C18:0) (EC 4.1.1.65), encoded by ERR2221214.contigs.RAST.CDS.1382.
- 1-octadecanoyl-sn-glycerol 3-phosphate + Octadecanoyl-ACP (n-C18:0ACP) -> acyl carrier protein + 1,2-dioctadecanoyl-sn-glycerol 3-phosphate in the cytosol. 1-octadecanoyl-sn-glycerol 3-phosphate O-acyltransferase (n-C18:0) (EC 2.3.1.51), encoded by ERR2221214.contigs.RAST.CDS.3135.
- 1-octadecanoyl-sn-glycerol 3-phosphate + H2O -> Glycerol 3-phosphate + H+ + octadecanoate (n-C18:0) in the cytosol. Lysophospholipase L1 (2-acylglycerophosphotidate, n-C18:0) (EC 3.1.1.5), encoded by ERR2221214.contigs.RAST.CDS.508.
- Glycerol 3-phosphate + cis-octadec-11-enoyl-[acyl-carrier protein] (n-C18:1) -> 1-octadec-11-enoyl-sn-glycerol 3-phosphate + acyl carrier protein in the cytosol. glycerol-3-phosphate acyltransferase (C18:1) (EC 2.3.1.15), encoded by ERR2221214.contigs.RAST.CDS.166 or (ERR2221214.contigs.RAST.CDS.918 and ERR2221214.contigs.RAST.CDS.3084).
- 1-octadec-11-enoyl-sn-glycerol 3-phosphate + cis-octadec-11-enoyl-[acyl-carrier protein] (n-C18:1) -> acyl carrier protein + 1,2-dioctadec-11-enoyl-sn-glycerol 3-phosphate in the cytosol. 1-octadec-7-enoyl-sn-glycerol 3-phosphate O-acyltransferase (n-C18:1) (EC 2.3.1.51), encoded by ERR2221214.contigs.RAST.CDS.3135.
- CTP + H+ + 1,2-dioctadec-11-enoyl-sn-glycerol 3-phosphate -> CDP-1,2-dioctadec-11-enoylglycerol + Diphosphate in the cytosol. CDP-diacylglycerol synthetase (n-C18:1) (EC 2.7.7.41), encoded by ERR2221214.contigs.RAST.CDS.1182 or ERR2221214.contigs.RAST.CDS.1181.
- CDP-1,2-dioctadec-11-enoylglycerol + H2O -> CMP + 2 H+ + 1,2-dioctadec-11-enoyl-sn-glycerol 3-phosphate in the cytosol. CDP-Diacylglycerol pyrophostatase (n-C18:1) (EC 3.6.1.26), encoded by ERR2221214.contigs.RAST.CDS.1572.
- CDP-1,2-dioctadec-11-enoylglycerol + Glycerol 3-phosphate -> CMP + H+ + Phosphatidylglycerophosphate (dioctadec-11-enoyl, n-C18:1) in the cytosol. Phosphatidylglycerol synthase (n-C18:1) (EC 2.7.8.5), encoded by ERR2221214.contigs.RAST.CDS.3967.
- H2O + Phosphatidylglycerophosphate (dioctadec-11-enoyl, n-C18:1) -> Phosphatidylglycerol (dioctadec-11-enoyl, n-C18:1) + phosphate in the cytosol. phosphatidylglycerol phosphate phosphatase (n-C18:1) (EC 3.1.3.27), encoded by ERR2221214.contigs.RAST.CDS.2446 or ERR2221214.contigs.RAST.CDS.752.
- CDP-1,2-dioctadec-11-enoylglycerol + L-serine -> CMP + H+ + phosphatidylserine (dioctadec-11-enoyl, n-C18:1) in the cytosol. Phosphatidylserine syntase (n-C18:1) (EC 2.7.8.8), encoded by ERR2221214.contigs.RAST.CDS.989.
- H+ + phosphatidylserine (dioctadec-11-enoyl, n-C18:1) -> CO2 + phosphatidylethanolamine (dioctadec-11-enoyl, n-C18:1) in the cytosol. Phosphatidylserine decarboxylase (n-C18:1) (EC 4.1.1.65), encoded by ERR2221214.contigs.RAST.CDS.1382.
- 1-octadec-11-enoyl-sn-glycerol 3-phosphate + H2O -> Glycerol 3-phosphate + H+ + octadecenoate (n-C18:1) in the cytosol. Lysophospholipase L1 (2-acylglycerophosphotidate, n-C18:1) (EC 3.1.1.5), encoded by ERR2221214.contigs.RAST.CDS.508.
- fa4coa,Anteiso-C15:0 CoA Anteisopentadecanoyl-CoA + Glycerol 3-phosphate + H+ -> 1-anteisopentadecanoyl-sn-glycerol 3-phosphate (12-methyl-tetradecanoyl, anteiso-C15) + CoA in the cytosol. anteisopentadecanoyl-glycerol-3-phosphate O-acyltransferase (EC 2.3.1.15), encoded by ERR2221214.contigs.RAST.CDS.166 or (ERR2221214.contigs.RAST.CDS.918 and ERR2221214.contigs.RAST.CDS.3084).
- 1-anteisopentadecanoyl-sn-glycerol 3-phosphate (12-methyl-tetradecanoyl, anteiso-C15) + fa4coa,Anteiso-C15:0 CoA Anteisopentadecanoyl-CoA -> CoA + H+ + 1,2-dianteisopentadecanoyl-sn-glycerol 3-phosphate (12-methyl-tetradecanoyl, anteiso-C15) in the cytosol. anteisopentadecanoyl-1-acylglycerol-3-phosphate O-acyltransferase (EC 2.3.1.51), encoded by ERR2221214.contigs.RAST.CDS.3135.
- CTP + H+ + 1,2-dianteisopentadecanoyl-sn-glycerol 3-phosphate (12-methyl-tetradecanoyl, anteiso-C15) -> CDP-1,2-dianteisopentadecanoylglycerol (12-methyl-tetradecanoyl, anteiso-C15) + Diphosphate in the cytosol. anteisopentadecanoyl-phosphatidate cytidylyltransferase (EC 2.7.7.41), encoded by ERR2221214.contigs.RAST.CDS.1182 or ERR2221214.contigs.RAST.CDS.1181.
- CDP-1,2-dianteisopentadecanoylglycerol (12-methyl-tetradecanoyl, anteiso-C15) + Glycerol 3-phosphate -> CMP + H+ + Phosphatidylglycerophosphate (12-methyl-tetradecanoyl, anteiso-C15) in the cytosol. anteisopentadecanoyl-CDPdiacylglycerolsn-glycerol-3-phosphate 3-phosphatidyltransferase (EC 2.7.8.5), encoded by ERR2221214.contigs.RAST.CDS.3967.
- H2O + Phosphatidylglycerophosphate (12-methyl-tetradecanoyl, anteiso-C15) -> Phosphatidylglycerol (12-methyl-tetradecanoyl, anteiso-C15) + phosphate in the cytosol. anteisopentadecanoyl-Phosphatidylglycerophosphate phosphohydrolase (EC 3.1.3.27), encoded by ERR2221214.contigs.RAST.CDS.2446 or ERR2221214.contigs.RAST.CDS.752.
- CDP-1,2-dianteisopentadecanoylglycerol (12-methyl-tetradecanoyl, anteiso-C15) + L-serine -> CMP + H+ + Phosphatidylserine (12-methyl-tetradecanoyl, anteiso-C15) in the cytosol. anteisopentadecanoyl-CDPdiacylglycerol-serine O-phosphatidyltransferase (EC 2.7.8.8), encoded by ERR2221214.contigs.RAST.CDS.989.
- H+ + Phosphatidylserine (12-methyl-tetradecanoyl, anteiso-C15) -> CO2 + Phosphatidylethanolamine (12-methyl-tetradecanoyl, anteiso-C15) in the cytosol. anteisopentadecanoyl-phosphatidylserine decarboxylase (EC 4.1.1.65), encoded by ERR2221214.contigs.RAST.CDS.1382.
- fa12coa,Anteiso-C17:0 CoA Anteisoheptadecanoyl-CoA + Glycerol 3-phosphate -> 1-anteisoheptadecanoyl-sn-glycerol 3-phosphate (14-methyl-hexadecanoyl, anteiso-C17) + CoA in the cytosol. anteisoheptadecanoyl-glycerol-3-phosphate O-acyltransferase (EC 2.3.1.15), encoded by ERR2221214.contigs.RAST.CDS.166 or (ERR2221214.contigs.RAST.CDS.3084 and ERR2221214.contigs.RAST.CDS.918).
- 1-anteisoheptadecanoyl-sn-glycerol 3-phosphate (14-methyl-hexadecanoyl, anteiso-C17) + fa12coa,Anteiso-C17:0 CoA Anteisoheptadecanoyl-CoA -> CoA + 1,2-dianteisoheptadecanoyl-sn-glycerol 3-phosphate (14-methyl-hexadecanoyl, anteiso-C17) in the cytosol. anteisoheptadecanoyl-1-acylglycerol-3-phosphate O-acyltransferase (EC 2.3.1.51), encoded by ERR2221214.contigs.RAST.CDS.3135.
- CTP + H+ + 1,2-dianteisoheptadecanoyl-sn-glycerol 3-phosphate (14-methyl-hexadecanoyl, anteiso-C17) -> CDP-1,2-dianteisoheptadecanoylglycerol (14-methyl-hexadecanoyl, anteiso-C17) + Diphosphate in the cytosol. anteisoheptadecanoyl-phosphatidate cytidylyltransferase (EC 2.7.7.41), encoded by ERR2221214.contigs.RAST.CDS.1182 or ERR2221214.contigs.RAST.CDS.1181.